# Inositol phosphate metabolism - Arcanobacterium pinnipediorum
KEGG pathway apii00562
Organism: Arcanobacterium pinnipediorum (Prokaryotes > Bacteria > Actinomycetota > Arcanobacterium)
Projected from a reference pathway through KEGG orthologs, so not all of it need apply to this organism.
Class: Metabolism > Carbohydrate metabolism

Reactions:
  Glycerone phosphate => D-Glyceraldehyde 3-phosphate. D-Glyceraldehyde 3-phosphate <=> Glycerone phosphate (R01015, EC 5.3.1.1). Catalysed by triosephosphate isomerase (TIM): tpiA (NG665_04430).
  1D-myo-Inositol 3-phosphate => 1-Phosphatidyl-1D-myo-inositol 3-phosphate. 1D-myo-Inositol 3-phosphate + CDP-diacylglycerol <=> 1-Phosphatidyl-1D-myo-inositol 3-phosphate + CMP (R13328, EC 2.7.8.-). Catalysed by phosphatidylinositol phosphate synthase: NG665_04070.
  D-Glucose 6-phosphate <=> 1D-myo-Inositol 3-phosphate (R07324, EC 5.5.1.4). Catalysed by myo-inositol-1-phosphate synthase: NG665_00760.
